MapMan bin: Nutrient uptake > phosphorus assimilation > phosphate uptake > phosphate transporter (PHO1)
Species: Amborella trichopoda
Database: MapMan bin assignment (PLAZA 5.0)
Identifier: 25.3.2.2
Parent bin: Nutrient uptake > phosphorus assimilation > phosphate uptake

Genes assigned to this bin (4):
- ATR0564G015
- ATR0564G535
- ATR0598G309
- ATR0736G156
